Glyoxylate and dicarboxylate metabolism in Xenorhabdus kozodoii

Class: Carbohydrate metabolism. Proteins placed by automatic annotation (unreviewed entries).

Member: 2-dehydro-3-deoxy-phosphogluconate aldolase (EC 4.1.2.14). Genes: Xkoz_02057 (A0A2D0LC07)
  2-dehydro-3-deoxy-6-phospho-D-gluconate = D-glyceraldehyde 3-phosphate + pyruvate [RHEA:17089]
